Steroid degradation - Serratia ureilytica
KEGG pathway suri00984
Organism: Serratia ureilytica (Prokaryotes > Bacteria > Enterobacteria > Serratia)
Projected from a reference pathway through KEGG orthologs, so not all of it need apply to this organism.
Class: Metabolism > Xenobiotics biodegradation and metabolism

[Reactions]
- 3-[(3aS,4S,5R,7aS)-5-Hydroxy-7a-methyl-1-oxooctahydro-1H-inden-4-yl]-3-oxopropanoyl-CoA => Acetyl-CoA + (3aS,4S,5R,7aS)-5-Hydroxy-7a-methyl-1-oxooctahydro-1H-indene-4-carboxyl-CoA. 3-[(3aS,4S,5R,7aS)-5-Hydroxy-7a-methyl-1-oxooctahydro-1H-inden-4-yl]-3-oxopropanoyl-CoA + CoA <=> (3aS,4S,5R,7aS)-5-Hydroxy-7a-methyl-1-oxooctahydro-1H-indene-4-carboxyl-CoA + Acetyl-CoA (R13479, EC 2.3.1.16). Catalysed by acetyl-CoA acyltransferase: fadI (J0X03_06610), fadA (J0X03_22750).
- 9-Carboxy-6-methyl-3,7-dioxononanoyl-CoA => Acetyl-CoA + 7-Carboxy-4-methyl-5-oxoheptanoyl-CoA. 9-Carboxy-6-methyl-3,7-dioxononanoyl-CoA + CoA <=> 7-Carboxy-4-methyl-5-oxoheptanoyl-CoA + Acetyl-CoA (R13483, EC 2.3.1.16). Catalysed by acetyl-CoA acyltransferase: fadI, fadA.
- 3,24-Dioxocholest-4-en-26-oyl-CoA => Propanoyl-CoA + 3-Oxochol-4-en-24-oyl-CoA. 3,24-Dioxocholest-4-en-26-oyl-CoA + CoA <=> 3-Oxochol-4-en-24-oyl-CoA + Propanoyl-CoA (R13467, EC 2.3.1.16). Catalysed by acetyl-CoA acyltransferase: fadI, fadA.
- 3,22-Dioxochol-4-en-24-oyl-CoA => Acetyl-CoA + 3-Oxopregnene-20-carboxyl-CoA. 3,22-Dioxochol-4-en-24-oyl-CoA + CoA <=> 3-Oxopregnene-20-carboxyl-CoA + Acetyl-CoA (R13471, EC 2.3.1.16). Catalysed by acetyl-CoA acyltransferase: fadI, fadA.
